Organism: Desulfovibrio psychrotolerans. Proteins placed by automatic annotation (unreviewed entries).

Other members. Genes: gpt (DSM19430T_04470, A0A7J0BPY7)

Pathway: XMP biosynthesis via salvage pathway (purine metabolism) in Desulfovibrio psychrotolerans.
